Prephenate biosynthesis in Colletotrichum fioriniae PJ7

Class: Metabolic intermediate biosynthesis. Proteins placed by automatic annotation (unreviewed entries).

Sub-pathway: prephenate from chorismate
Step 1 of 1: chorismate mutase (EC 5.4.99.5). Genes: CFIO01_03057 (A0A010RBX0)
  chorismate = prephenate [RHEA:13897]
